Secondary Metabolites: Cysteine Biosynthesis from Serine (SMP0645224)

Organism: Escherichia coli (strain K12 / MC4100 / BW2952)
Category: Metabolite Pathway / Metabolic
Propagated by homology from SMP0000993

Summary:
The pathway starts with a 3-phosphoglyceric acid interacting with an NAD driven D-3-phosphoglycerate dehydrogenase / α-ketoglutarate reductase resulting in an NADH, a hydrogen ion and a phosphohydroxypyruvic acid. This compound then interacts with an L-glutamic acid through a 3-phosphoserine aminotransferase / phosphohydroxythreonine aminotransferase resulting in a oxoglutaric acid and a DL-D-phosphoserine. The latter compound then interacts with a water molecule through a phosphoserine phosphatase resulting in a phosphate and an L-serine. The L-serine interacts with an acetyl-coa through a serine acetyltransferase resulting in a release of a Coenzyme A and a O-Acetylserine. The O-acetylserine then interacts with a hydrogen sulfide through a O-acetylserine sulfhydrylase A resulting in an acetic acid, a hydrogen ion and an L-cysteine

Proteins:
Glyoxylate/hydroxypyruvate reductase B (ghrB, P37666); Cysteine desulfurase (iscS, P0A6B7); HMP-PP phosphatase (cof, P46891); Bifunctional protein glmU (glmU, P0ACC7); 3-phenylpropionate-dihydrodiol/cinnamic acid-dihydrodiol dehydrogenase (hcaB, P0CI31); D-serine dehydratase (dsdA, P00926)

Genes in the diagram:
sufS

Compounds and other labels in the diagram:
2-Aminomalonate semialdehyde; 3-Phosphoglyceric acid; Acetic acid; Acetyl-CoA; Coenzyme A; DL-O-Phosphoserine; Hydrogen Ion; Hydrogen sulfide; L-Cysteine; L-Glutamic acid; L-Serine; NAD; NADH; NADP; NADPH; O-Acetylserine; Oxoglutaric acid; Phosphate; Phosphohydroxypyruvic acid; Water